L-methionine biosynthesis via salvage pathway in Rodentibacter myodis

Class: Amino-acid biosynthesis. Proteins placed by automatic annotation (unreviewed entries).

Sub-pathway: S-methyl-5-thio-alpha-D-ribose 1-phosphate from S-methyl-5'-thioadenosine (hydrolase route)
Step 1 of 2: adenosylhomocysteine nucleosidase (EC 3.2.2.9); methylthioadenosine nucleosidase (EC 3.2.2.16). Genes: mtnN (BKL49_05540, A0A1V3JQC3)
  S-methyl-5'-thioadenosine + H2O = 5-(methylsulfanyl)-D-ribose + adenine [RHEA:13617]
  5'-deoxyadenosine + H2O = 5-deoxy-D-ribose + adenine [RHEA:29859]
  S-adenosyl-L-homocysteine + H2O = S-(5-deoxy-D-ribos-5-yl)-L-homocysteine + adenine [RHEA:17805]
